Pathway: Methane metabolism - Spiroplasma taiwanense
KEGG pathway stai00680
Organism: Spiroplasma taiwanense (Prokaryotes > Bacteria > Mycoplasmatota > Spiroplasma)
Genes are placed on KEGG's reference pathway by orthology. The organism may not use every step.
Class: Metabolism > Energy metabolism

[Formaldehyde assimilation, ribulose monophosphate pathway (module M00345, partly present)]
1. D-Ribulose 5-phosphate + Formaldehyde => D-arabino-Hex-3-ulose 6-phosphate. Reaction R05338. No gene is listed for this step.
2. D-arabino-Hex-3-ulose 6-phosphate => D-Fructose 6-phosphate. Reaction R05339. No gene is listed for this step.
3. D-Fructose 6-phosphate => D-Fructose 1,6-bisphosphate. ATP + D-Fructose 6-phosphate <=> ADP + D-Fructose 1,6-bisphosphate (R00756, EC 2.7.1.11). Catalysed by 6-phosphofructokinase 1: pfkA (STAIW_v1c02190).
4. D-Fructose 1,6-bisphosphate <=> D-Glyceraldehyde 3-phosphate. D-Fructose 1,6-bisphosphate <=> Glycerone phosphate + D-Glyceraldehyde 3-phosphate (R01068, EC 4.1.2.13). Catalysed by fructose-bisphosphate aldolase, class II: fbaA (STAIW_v1c10680).

[Further reactions]
Glycine => L-Serine. 5,10-Methylenetetrahydrofolate + Glycine + H2O <=> Tetrahydrofolate + L-Serine (R00945, EC 2.1.2.1). Catalysed by glycine hydroxymethyltransferase: glyA (STAIW_v1c01730).
2-Phospho-D-glycerate <=> Phosphoenolpyruvate. 2-Phospho-D-glycerate <=> Phosphoenolpyruvate + H2O (R00658, EC 4.2.1.11). Catalysed by enolase 1/2/3: eno (STAIW_v1c02110).
Acetate <=> Acetyl phosphate. ATP + Acetate <=> ADP + Acetyl phosphate (R00315, EC 2.7.2.1). Catalysed by acetate kinase: ackA (STAIW_v1c09890).
Acetyl phosphate <=> Acetyl-CoA. Acetyl-CoA + Orthophosphate <=> CoA + Acetyl phosphate (R00230, EC 2.3.1.8). Catalysed by phosphate acetyltransferase: eutD (STAIW_v1c09900).
L-Serine => 5,10-Methylenetetrahydromethanopterin. L-Serine + 5,6,7,8-Tetrahydromethanopterin <=> 5,10-Methylenetetrahydromethanopterin + Glycine + H2O (R09099, EC 2.1.2.1). Catalysed by glycine hydroxymethyltransferase: glyA.
2-Phospho-D-glycerate <=> 3-Phospho-D-glycerate (R01518, EC 5.4.2.12). Catalysed by 2,3-bisphosphoglycerate-independent phosphoglycerate mutase: pgm (STAIW_v1c01920).
